Purine nucleoside salvage in Zoogloea ramigera

Class: Purine metabolism. Proteins placed by automatic annotation (unreviewed entries).

Member: purine-nucleoside phosphorylase (EC 2.4.2.1). Genes: ZRA01_02660 (A0A4Y4CSH4)
  a purine D-ribonucleoside + phosphate = a purine nucleobase + alpha-D-ribose 1-phosphate [RHEA:19805]
